Peptidoglycan biosynthesis in Desulfobulbus oligotrophicus

Class: Cell wall biogenesis. Proteins placed by automatic annotation (unreviewed entries).

Member: D-alanine--D-alanine ligase (EC 6.3.2.4). Genes: ddl (HP555_06320, A0A7T6AQI1)
  2 D-alanine + ATP = D-alanyl-D-alanine + ADP + phosphate + H(+) [RHEA:11224]
Member: UDP-N-acetylmuramate dehydrogenase (EC 1.3.1.98). Genes: murB (HP555_05460, A0A7T5VCF7)
  UDP-N-acetyl-alpha-D-muramate + NADP(+) = UDP-N-acetyl-3-O-(1-carboxyvinyl)-alpha-D-glucosamine + NADPH + H(+) [RHEA:12248]
Member: glutamate racemase (EC 5.1.1.3). Genes: murI (HP555_06695, A0A7T5VD61)
  L-glutamate = D-glutamate [RHEA:12813]
Member: UDP-N-acetylmuramoyl-L-alanine--D-glutamate ligase (EC 6.3.2.9). Genes: murD (HP555_05445, A0A7T5VCP2)
  UDP-N-acetyl-alpha-D-muramoyl-L-alanine + D-glutamate + ATP = UDP-N-acetyl-alpha-D-muramoyl-L-alanyl-D-glutamate + ADP + phosphate + H(+) [RHEA:16429]
Member: UDP-N-acetylglucosamine 1-carboxyvinyltransferase (EC 2.5.1.7). Genes: murA (HP555_00080, A0A7T5VAM2)
  phosphoenolpyruvate + UDP-N-acetyl-alpha-D-glucosamine = UDP-N-acetyl-3-O-(1-carboxyvinyl)-alpha-D-glucosamine + phosphate [RHEA:18681]
Member: UDP-N-acetylmuramate--L-alanine ligase (EC 6.3.2.8). Genes: murC (HP555_05455, A0A7T5VCM8), mpl (HP555_13690, A0A7T5VFL6)
  UDP-N-acetyl-alpha-D-muramate + L-alanine + ATP = UDP-N-acetyl-alpha-D-muramoyl-L-alanine + ADP + phosphate + H(+) [RHEA:23372]
Member: UDP-N-acetylmuramoyl-L-alanyl-D-glutamate--2,6-diaminopimelate ligase (EC 6.3.2.13); UDP-N-acetylmuramoyl-tripeptide--D-alanyl-D-alanine ligase (EC 6.3.2.10). Genes: murF (HP555_05435, A0A7T6AQ96)
  UDP-N-acetyl-alpha-D-muramoyl-L-alanyl-D-glutamate + meso-2,6-diaminopimelate + ATP = UDP-N-acetyl-alpha-D-muramoyl-L-alanyl-gamma-D-glutamyl-meso-2,6-diaminopimelate + ADP + phosphate + H(+) [RHEA:23676]
  D-alanyl-D-alanine + UDP-N-acetyl-alpha-D-muramoyl-L-alanyl-gamma-D-glutamyl-meso-2,6-diaminopimelate + ATP = UDP-N-acetyl-alpha-D-muramoyl-L-alanyl-gamma-D-glutamyl-meso-2,6-diaminopimeloyl-D-alanyl-D-alanine + ADP + phosphate + H(+) [RHEA:28374]
Member: peptidoglycan glycosyltransferase (EC 2.4.99.28). Genes: rodA (HP555_06955, A0A7T5VFK3), HP555_08080 (A0A7T6AQT5)
  [GlcNAc-(1->4)-Mur2Ac(oyl-L-Ala-gamma-D-Glu-L-Lys-D-Ala-D-Ala)](n)-di-trans,octa-cis-undecaprenyl diphosphate + beta-D-GlcNAc-(1->4)-Mur2Ac(oyl-L-Ala-gamma-D-Glu-L-Lys-D-Ala-D-Ala)-di-trans,octa-cis-undecaprenyl diphosphate = [GlcNAc-(1->4)-Mur2Ac(oyl-L-Ala-gamma-D-Glu-L-Lys-D-Ala-D-Ala)](n+1)-di-trans,octa-cis-undecaprenyl diphosphate + di-trans,octa-cis-undecaprenyl diphosphate + H(+) [RHEA:23708]
Member: phospho-N-acetylmuramoyl-pentapeptide-transferase (EC 2.7.8.13). Genes: mraY (HP555_05440, A0A7T6AQ46)
  UDP-N-acetyl-alpha-D-muramoyl-L-alanyl-gamma-D-glutamyl-meso-2,6-diaminopimeloyl-D-alanyl-D-alanine + di-trans,octa-cis-undecaprenyl phosphate = di-trans,octa-cis-undecaprenyl diphospho-N-acetyl-alpha-D-muramoyl-L-alanyl-D-glutamyl-meso-2,6-diaminopimeloyl-D-alanyl-D-alanine + UMP [RHEA:28386]
Member: undecaprenyldiphospho-muramoylpentapeptide beta-N-acetylglucosaminyltransferase (EC 2.4.1.227). Genes: murG (HP555_05450, A0A7T5VCI4)
  di-trans,octa-cis-undecaprenyl diphospho-N-acetyl-alpha-D-muramoyl-L-alanyl-D-glutamyl-meso-2,6-diaminopimeloyl-D-alanyl-D-alanine + UDP-N-acetyl-alpha-D-glucosamine = di-trans,octa-cis-undecaprenyl diphospho-[N-acetyl-alpha-D-glucosaminyl-(1->4)]-N-acetyl-alpha-D-muramoyl-L-alanyl-D-glutamyl-meso-2,6-diaminopimeloyl-D-alanyl-D-alanine + UDP + H(+) [RHEA:31227]
Other members. Genes: HP555_04565 (A0A7T5VC93), murJ (HP555_12645, A0A7T5VEY8)
